A KEGG organism pathway
Organism: Helianthus annuus (common sunflower) (Eukaryotes > Plants > Eudicots > Daisy family) (part 2 of 2)
The steps and any description are KEGG's general ones. This genome's genes are matched to them by orthology.

[Genes]
  110877945: protein phosphatase 2C 37 [K14497; EC 3.1.3.16]
  110873889: probable protein phosphatase 2C 24 isoform X1 [K14497; EC 3.1.3.16]
  110886466: protein phosphatase 2C 16 [K14497; EC 3.1.3.16]
  110875135: probable protein phosphatase 2C 24 [K14497; EC 3.1.3.16]
  110886507: protein phosphatase 2C 37 [K14497; EC 3.1.3.16]
  110877093: protein phosphatase 2C 77 [K14497; EC 3.1.3.16]
  110940069: probable protein phosphatase 2C 24 [K14497; EC 3.1.3.16]
  110940565: probable protein phosphatase 2C 75 isoform X1 [K14497; EC 3.1.3.16]
  110865545: plasma membrane ATPase 4 [K01535; EC 7.1.2.1]
  110894008: plasma membrane ATPase 4 [K01535; EC 7.1.2.1]
  110886647: ATPase 8, plasma membrane-type [K01535; EC 7.1.2.1]
  110887660: ATPase 8, plasma membrane-type [K01535; EC 7.1.2.1]
  110886148: plasma membrane ATPase 4 [K01535; EC 7.1.2.1]
  110873767: plasma membrane ATPase 1 isoform X1 [K01535; EC 7.1.2.1]
  110911454: plasma membrane ATPase [K01535; EC 7.1.2.1]
  110920820: plasma membrane ATPase 1 [K01535; EC 7.1.2.1]
  110935782: ATPase 9, plasma membrane-type isoform X1 [K01535; EC 7.1.2.1]
  110916551: ATPase 9, plasma membrane-type [K01535; EC 7.1.2.1]
  110940643: plasma membrane ATPase 4 [K01535; EC 7.1.2.1]
  110941955: plasma membrane ATPase 1 [K01535; EC 7.1.2.1]
  110900105: plasma membrane ATPase 1 [K01535; EC 7.1.2.1]
  110917021: plasma membrane ATPase 1 [K01535; EC 7.1.2.1]
  110894634: histidine kinase 4 [K14489; EC 2.7.13.3]
  110886040: histidine kinase 2 [K14489; EC 2.7.13.3]
  110872891: histidine kinase 4 [K14489; EC 2.7.13.3]
  110894268: histidine kinase 3 [K14489; EC 2.7.13.3]
  110871768: histidine kinase 3 [K14489; EC 2.7.13.3]
  110895247: histidine kinase 2 [K14489; EC 2.7.13.3]
  110868014: histidine-containing phosphotransfer protein 4 [K14490]
  110901985: pseudo histidine-containing phosphotransfer protein 6 [K14490]
  110905991: histidine-containing phosphotransfer protein 4-like [K14490]
  110875134: histidine-containing phosphotransfer protein 4 [K14490]
  110889124: histidine-containing phosphotransfer protein 1 isoform X1 [K14490]
  110927286: histidine-containing phosphotransfer protein 1 isoform X1 [K14490]
  110936918: histidine-containing phosphotransfer protein 1 [K14490]
  110883863: two-component response regulator ARR1 isoform X1 [K14491]
  110867273: two-component response regulator ORR9 [K14492]
  110873371: two-component response regulator ARR17 [K14492]
  110890646: two-component response regulator ORR9 [K14492]
  110895017: two-component response regulator ARR5 [K14492]
  110879774: two-component response regulator ARR5 [K14492]
  110917045: two-component response regulator ARR5 [K14492]
  110906280: two-component response regulator ARR17 [K14492]
  110908801: two-component response regulator ARR6 [K14492]
  110869062: two-component response regulator ARR17 [K14492]
  110939319: two-component response regulator ARR5 [K14492]
  110865409: gibberellin receptor GID1C [K14493; EC 3.-.-.-]
  110884159: gibberellin receptor GID1B [K14493; EC 3.-.-.-]
  110890361: gibberellin receptor GID1B [K14493; EC 3.-.-.-]
  110903692: gibberellin receptor GID1C [K14493; EC 3.-.-.-]
  110943676: gibberellin receptor GID1B [K14493; EC 3.-.-.-]
  110890926: F-box protein GID2-like isoform X2 [K14495]
  110879402: F-box protein GID2 [K14495]
  110934537: F-box protein GID2 [K14495]
  110913835: F-box protein GID2 [K14495]
  110941329: F-box protein GID2 [K14495]
  110936111: F-box protein GID2 [K14495]
  110886812: DELLA protein GAI [K14494]
  110884245: DELLA protein GAI [K14494]
  110894452: DELLA protein GAI1 [K14494]
  110871923: DELLA protein GAI1 [K14494]
  110921425: DELLA protein GAI1 [K14494]
  110885065: transcription factor PIF3 isoform X1 [K12126]
  110915563: transcription factor PIF3 isoform X3 [K12126]
  110864828: abscisic acid receptor PYL9 [K14496]
  110864467: abscisic acid receptor PYL8 [K14496]
  110864553: abscisic acid receptor PYR1 [K14496]
  110867882: abscisic acid receptor PYL2 [K14496]
  110884474: abscisic acid receptor PYL4 [K14496]
  110869242: abscisic acid receptor PYL8 [K14496]
  110879398: abscisic acid receptor PYL4 [K14496]
  110871181: abscisic acid receptor PYL2 [K14496]
  110872687: abscisic acid receptor PYL4-like [K14496]
  110926532: abscisic acid receptor PYL8 [K14496]
  110929874: abscisic acid receptor PYL2 [K14496]
  110869013: abscisic acid receptor PYL4 [K14496]
  110878452: abscisic acid receptor PYL9 [K14496]
  110937569: abscisic acid receptor PYL9 [K14496]
  110925507: abscisic acid receptor PYL4 [K14496]
  110904802: abscisic acid receptor PYL4 [K14496]
  110899197: abscisic acid receptor PYL2 [K14496]
  110909816: abscisic acid receptor PYL4 [K14496]
  110865680: serine/threonine-protein kinase SRK2A [K14498; EC 2.7.11.1]
  110868435: serine/threonine-protein kinase SAPK2 [K14498; EC 2.7.11.1]
  110929377: serine/threonine-protein kinase SRK2E [K14498; EC 2.7.11.1]
  110930741: serine/threonine-protein kinase SAPK3 [K14498; EC 2.7.11.1]
  110918506: serine/threonine-protein kinase SRK2E [K14498; EC 2.7.11.1]
  110872341: serine/threonine-protein kinase SAPK3 [K14498; EC 2.7.11.1]
  110883801: serine/threonine-protein kinase SAPK2 [K14498; EC 2.7.11.1]
  110899792: serine/threonine-protein kinase SAPK3 [K14498; EC 2.7.11.1]
  110885370: serine/threonine-protein kinase SRK2A [K14498; EC 2.7.11.1]
  110890418: serine/threonine-protein kinase SRK2A [K14498; EC 2.7.11.1]
  110895591: serine/threonine-protein kinase SRK2I [K14498; EC 2.7.11.1]
  110915880: serine/threonine-protein kinase SRK2A [K14498; EC 2.7.11.1]
  110912424: serine/threonine-protein kinase SRK2E [K14498; EC 2.7.11.1]
  110908206: serine/threonine-protein kinase SRK2E [K14498; EC 2.7.11.1]
  110890788: serine/threonine-protein kinase SRK2A [K14498; EC 2.7.11.1]
  110894640: serine/threonine-protein kinase SRK2I [K14498; EC 2.7.11.1]
  110889315: protein ABSCISIC ACID-INSENSITIVE 5 [K14432]
  110898826: ABSCISIC ACID-INSENSITIVE 5-like protein 2 [K14432]
  110884850: ABSCISIC ACID-INSENSITIVE 5-like protein 2 [K14432]
  110879426: ABSCISIC ACID-INSENSITIVE 5-like protein 5 [K14432]
  110889853: ABSCISIC ACID-INSENSITIVE 5-like protein 7 isoform X1 [K14432]
  110889069: G-box-binding factor 4 [K14432]
  110890308: bZIP transcription factor 12 [K14432]
  110873324: protein ABSCISIC ACID-INSENSITIVE 5 [K14432]
  110914686: ABSCISIC ACID-INSENSITIVE 5-like protein 5 [K14432]
  110938001: ABSCISIC ACID-INSENSITIVE 5-like protein 2 [K14432]
  110936130: bZIP transcription factor 46 isoform X1 [K14432]
  110939945: bZIP transcription factor 27 isoform X2 [K14432]
  110912248: bZIP transcription factor 27 [K14432]
  110865426: ABSCISIC ACID-INSENSITIVE 5-like protein 2 [K14432]
  110889190: bZIP transcription factor 27 [K14432]
  110866016: protein FD [K14432]
  110864415: ethylene receptor [K14509; EC 2.7.13.-]
  110864573: ethylene response sensor 1 [K14509; EC 2.7.13.-]
  110921500: ethylene receptor [K14509; EC 2.7.13.-]
  110930956: ethylene receptor 2 [K14509; EC 2.7.13.-]
  110895638: ethylene receptor 2 [K14509; EC 2.7.13.-]
  110941117: protein EIN4 [K14509; EC 2.7.13.-]
  110900304: ethylene receptor 2 [K14509; EC 2.7.13.-]
  110942297: ethylene response sensor 1 [K14509; EC 2.7.13.-]
  110865830: serine/threonine-protein kinase CTR1 [K14510; EC 2.7.11.1]
  110891346: serine/threonine-protein kinase CTR1 isoform X1 [K14510; EC 2.7.11.1]
  118486731: ethylene-insensitive protein 2-like [K14513]
  110898631: ETHYLENE INSENSITIVE 3-like 3 protein [K14514]
  110903794: ETHYLENE INSENSITIVE 3-like 1 protein [K14514]
  110878612: protein ETHYLENE INSENSITIVE 3 [K14514]
  110911956: protein ETHYLENE INSENSITIVE 3 [K14514]
  110893287: ETHYLENE INSENSITIVE 3-like 1 protein [K14514]
  110927138: ETHYLENE INSENSITIVE 3-like 3 protein [K14514]
  110904848: protein ETHYLENE INSENSITIVE 3 [K14514]
  110884479: EIN3-binding F-box protein 1 [K14515]
  110898543: EIN3-binding F-box protein 1 [K14515]
  110893847: EIN3-binding F-box protein 2 isoform X1 [K14515]
  110877318: EIN3-binding F-box protein 2 [K14515]
  110886713: EIN3-binding F-box protein 2 [K14515]
  110934899: ethylene-response factor C3 [K14516]
  110934900: ethylene-response factor C3 [K14516]
  110904536: ethylene-response factor C3 [K14516]
  110904537: ethylene-responsive transcription factor 1B [K14516]
  110904538: ethylene-responsive transcription factor 1B [K14516]
  110918394: ethylene-response factor C3 [K14516]
  110876735: ethylene-response factor C3 [K14516]
  110930932: ethylene-responsive transcription factor 1B [K14516]
  110905812: ethylene-response factor C3 [K14516]
  110878273: ethylene-response factor C3 [K14516]
  110878274: ethylene-response factor C3 [K14516]
  110902156: ethylene-responsive transcription factor 1B [K14516]
  110906145: ethylene-responsive transcription factor 1B [K14516]
  110890251: ethylene-response factor C3 [K14516]
  110891642: ethylene-responsive transcription factor 1B [K14516]
  110914728: ethylene-response factor C3 [K14516]
  110936891: ethylene-response factor C3 [K14516]
  110938973: ethylene-responsive transcription factor 1B [K14516]
  110921356: BRASSINOSTEROID INSENSITIVE 1-associated receptor kinase 1 [K13416; EC 2.7.10.1, 2.7.11.1]
  110928984: BRASSINOSTEROID INSENSITIVE 1-associated receptor kinase 1 isoform X1 [K13416; EC 2.7.10.1, 2.7.11.1]
  110910903: systemin receptor SR160 [K13415; EC 2.7.10.1, 2.7.11.1]
  110929858: systemin receptor SR160 [K13415; EC 2.7.10.1, 2.7.11.1]
  110903687: systemin receptor SR160 [K13415; EC 2.7.10.1, 2.7.11.1]
  110932160: brassinosteroid LRR receptor kinase-like [K13415; EC 2.7.10.1, 2.7.11.1]
  110879452: BRI1 kinase inhibitor 1 [K14499]
  110916475: BRI1 kinase inhibitor 1 [K14499]
  110940266: BRI1 kinase inhibitor 1-like [K14499]
  110865980: serine/threonine-protein kinase BSK1 [K14500; EC 2.7.11.1]
  110877593: serine/threonine-protein kinase BSK2 [K14500; EC 2.7.11.1]
  110895320: serine/threonine-protein kinase BSK1 [K14500; EC 2.7.11.1]
  110899593: serine/threonine-protein kinase BSK7 [K14500; EC 2.7.11.1]
  110920988: serine/threonine-protein kinase BSK7 isoform X1 [K14500; EC 2.7.11.1]
  110926536: serine/threonine-protein kinase BSK7 [K14500; EC 2.7.11.1]
  110900380: serine/threonine-protein kinase BSK7 [K14500; EC 2.7.11.1]
  110908055: serine/threonine-protein kinase BSK1 [K14500; EC 2.7.11.1]
  110930494: serine/threonine-protein kinase BSK7 [K14500; EC 2.7.11.1]
  110912548: serine/threonine-protein kinase BSK7 [K14500; EC 2.7.11.1]
  110915154: serine/threonine-protein kinase BSK2 [K14500; EC 2.7.11.1]
  110890651: shaggy-related protein kinase eta isoform X1 [K14502; EC 2.7.11.1]
  110911722: shaggy-related protein kinase eta [K14502; EC 2.7.11.1]
  110937157: shaggy-related protein kinase iota isoform X1 [K14502; EC 2.7.11.1]
  110873662: protein BRASSINAZOLE-RESISTANT 1 [K14503]
  110879506: protein BRASSINAZOLE-RESISTANT 1 [K14503]
  110915804: protein BRASSINAZOLE-RESISTANT 1 [K14503]
  110908961: BES1/BZR1 homolog protein 2 [K14503]
  110936255: protein BRASSINAZOLE-RESISTANT 1 [K14503]
  110940225: probable xyloglucan endotransglucosylase/hydrolase protein 23 [K14504; EC 2.4.1.207]
  110940220: probable xyloglucan endotransglucosylase/hydrolase protein 23 [K14504; EC 2.4.1.207]
  110940221: probable xyloglucan endotransglucosylase/hydrolase protein 23 [K14504; EC 2.4.1.207]
  110940222: probable xyloglucan endotransglucosylase/hydrolase protein 23 [K14504; EC 2.4.1.207]
  110895897: cyclin-D3-3 [K14505]
  110915273: cyclin-D3-1 [K14505]
  110879382: cyclin-D3-1 [K14505]
  110895523: cyclin-D3-1 isoform X1 [K14505]
  110911018: cyclin-D3-3 [K14505]
  110904949: cyclin-D3-3 [K14505]
  110916393: cyclin-D3-2 [K14505]
  110912611: cyclin-D3-3 [K14505]
  110938235: cyclin-D3-1 isoform X1 [K14505]
  110864821: jasmonoyl--L-amino acid synthetase JAR4 [K14506; EC 6.3.2.52]
  110922359: jasmonoyl--L-amino acid synthetase JAR4 isoform X1 [K14506; EC 6.3.2.52]
  110917855: jasmonoyl--L-amino acid synthetase JAR6 [K14506; EC 6.3.2.52]
  110937608: jasmonoyl--L-amino acid synthetase JAR4 [K14506; EC 6.3.2.52]
  110878047: coronatine-insensitive protein 1 [K13463]
  110908623: coronatine-insensitive protein 1 [K13463]
  110872715: coronatine-insensitive protein 1 [K13463]
  110868954: coronatine-insensitive protein 1 [K13463]
  110904919: coronatine-insensitive protein 1 [K13463]
  110864668: protein TIFY 10A [K13464]
  110865178: protein TIFY 9 [K13464]
  110893704: protein TIFY 11e isoform X1 [K13464]
  110891343: protein TIFY 10A [K13464]
  110926056: protein TIFY 6A isoform X1 [K13464]
  110880294: protein TIFY 11B [K13464]
  110886429: protein TIFY 10c [K13464]
  110913063: protein TIFY 11B [K13464]
  110894171: protein TIFY 10A [K13464]
  110894172: protein TIFY 10A [K13464]
  110894173: protein TIFY 10A [K13464]
  110872656: protein TIFY 10a [K13464]
  110871802: protein TIFY 9 [K13464]
  110886686: protein TIFY 10A-like [K13464]
  110894412: protein TIFY 6B isoform X1 [K13464]
  110871947: protein TIFY 6A isoform X1 [K13464]
  110923086: protein TIFY 9 [K13464]
  110935454: protein TIFY 10a [K13464]
  110938042: protein TIFY 10A [K13464]
  110864554: transcription factor MYC2 [K13422]
  110878445: transcription factor MTB1 [K13422]
  110878446: protein NLP9 [K13422]
  110925650: transcription factor MYC2 [K13422]
  110941652: transcription factor MYC2 [K13422]
  110898811: BTB/POZ domain and ankyrin repeat-containing protein NPR1 [K14508]
  110889483: BTB/POZ domain and ankyrin repeat-containing protein NOOT1 isoform X1 [K14508]
  110893723: BTB/POZ domain and ankyrin repeat-containing protein NPR1 [K14508]
  110895575: BTB/POZ domain and ankyrin repeat-containing protein NPR1 [K14508]
  110940558: BTB/POZ domain and ankyrin repeat-containing protein NOOT1 isoform X1 [K14508]
  110865794: transcription factor TGA2.3 [K14431]
  110868600: transcription factor TGA4 [K14431]
  110908345: transcription factor TGA2.3 [K14431]
  110895842: transcription factor TGA2.2 [K14431]
  110918354: transcription factor TGA4 [K14431]
  110912966: TGACG-sequence-specific DNA-binding protein TGA-1A isoform X1 [K14431]
  110878290: transcription factor TGA1 [K14431]
  110889076: transcription factor TGA4 [K14431]
  110885377: bZIP transcription factor TGA10 isoform X1 [K14431]
  110926719: transcription factor TGA9 isoform X1 [K14431]
  110897411: transcription factor HBP-1b(c38) isoform X1 [K14431]
  110898101: transcription factor TGA9 isoform X1 [K14431]
  110923052: transcription factor HBP-1b(c38) isoform X1 [K14431]
  110942320: transcription factor TGA7 isoform X1 [K14431]
  110933559: TGACG-sequence-specific DNA-binding protein TGA-1A [K14431]
  110881722: basic form of pathogenesis-related protein 1 [K13449]
  110881723: pathogenesis-related protein PR-1 type [K13449]
  110935189: pathogenesis-related protein PR-1 type [K13449]
  110909148: pathogenesis-related protein 1A [K13449]
  110887316: pathogenesis-related leaf protein 4 [K13449]
  110933105: basic form of pathogenesis-related protein 1 [K13449]
  110883659: pathogenesis-related protein 1A [K13449]
  110929765: pathogenesis-related protein 1A-like [K13449]
  110885507: pathogenesis-related leaf protein 6 [K13449]
  110885396: basic form of pathogenesis-related protein 1 [K13449]
  110934313: pathogenesis-related leaf protein 4 [K13449]
  110934475: pathogenesis-related protein 1 [K13449]
  110911991: pathogenesis-related leaf protein 4 [K13449]
  110936684: pathogenesis-related protein 1B [K13449]
  110936689: pathogenesis-related protein 1B [K13449]
  110935188: pathogenesis-related protein 1A [K13449]
  110895430: phytosulfokines 3 [K27627]
  110898081: phytosulfokines 5 [K27627]
  110918633: phytosulfokine receptor 1 [K27625; EC 2.7.11.1, 4.6.1.2]
  110926507: phytosulfokine receptor 1 [K27625; EC 2.7.11.1, 4.6.1.2]
  110891400: phytosulfokine receptor 2 [K27626; EC 2.7.11.1]
  110876799: probable calcium-binding protein CML45 [K02183]
  110868690: probable calcium-binding protein CML46 [K02183]
  110908317: calmodulin-7 [K02183]
  110895843: calmodulin-7 [K02183]
  110892564: probable calcium-binding protein CML46 [K02183]
  110869448: probable calcium-binding protein CML46 [K02183]
  110884901: calmodulin-7 [K02183]
  110930828: calmodulin [K02183]
  110916918: probable calcium-binding protein CML45 [K02183]
  110884076: calmodulin [K02183]
  110899780: calmodulin-7 [K02183]
  110891529: calcium-binding protein CP1 [K02183]
  110892847: probable calcium-binding protein CML46 [K02183]
  110940004: calmodulin-7 isoform X1 [K02183]
  110938016: calmodulin-7 [K02183]
  110940974: calcium-binding protein CP1 [K02183]
  110921342: probable calcium-binding protein CML46 [K02183]
  110911069: probable calcium-binding protein CML46 [K02183]
  110911070: probable calcium-binding protein CML46 [K02183]
  110865793: calcium-dependent protein kinase 34 [K13412; EC 2.7.11.1]
  110866787: calcium-dependent protein kinase 2 [K13412; EC 2.7.11.1]
  110867206: calcium-dependent protein kinase 7 [K13412; EC 2.7.11.1]
  110867810: calcium-dependent protein kinase 1 [K13412; EC 2.7.11.1]
  110903873: CDPK-related kinase 5 [K13412; EC 2.7.11.1]
  110868452: calcium-dependent protein kinase 20 [K13412; EC 2.7.11.1]
  110868461: calcium-dependent protein kinase 26 [K13412; EC 2.7.11.1]
  110868253: calcium-dependent protein kinase 1 [K13412; EC 2.7.11.1]
  110908324: calcium-dependent protein kinase 17 [K13412; EC 2.7.11.1]
  110909911: calcium-dependent protein kinase 13 [K13412; EC 2.7.11.1]
  110894677: calcium-dependent protein kinase 29 [K13412; EC 2.7.11.1]
  110880307: calcium-dependent protein kinase 20 [K13412; EC 2.7.11.1]
  110899462: calcium-dependent protein kinase 28 [K13412; EC 2.7.11.1]
  110873588: calcium-dependent protein kinase 9 [K13412; EC 2.7.11.1]
  110930824: calcium-dependent protein kinase 7 [K13412; EC 2.7.11.1]
  110885016: calcium-dependent protein kinase 24 [K13412; EC 2.7.11.1]
  110873785: calcium-dependent protein kinase SK5 [K13412; EC 2.7.11.1]
  110911650: calcium-dependent protein kinase 26 [K13412; EC 2.7.11.1]
  110915472: calcium-dependent protein kinase 28 [K13412; EC 2.7.11.1]
  110885524: calcium-dependent protein kinase 7 [K13412; EC 2.7.11.1]
  110878611: calcium and calcium/calmodulin-dependent serine/threonine-protein kinase DMI-3 [K13412; EC 2.7.11.1]
  110882744: calcium-dependent protein kinase 26 [K13412; EC 2.7.11.1]
  110891098: calcium-dependent protein kinase 20 [K13412; EC 2.7.11.1]
  110899746: calcium-dependent protein kinase 17 [K13412; EC 2.7.11.1]
  110897297: calcium-dependent protein kinase 29 [K13412; EC 2.7.11.1]
  110890288: calcium-dependent protein kinase 9 [K13412; EC 2.7.11.1]
  110890290: calcium-dependent protein kinase 8 [K13412; EC 2.7.11.1]
  110871882: calcium-dependent protein kinase 5-like [K13412; EC 2.7.11.1]
  110878783: calcium-dependent protein kinase 11 [K13412; EC 2.7.11.1]
  110889148: calcium-dependent protein kinase 1 [K13412; EC 2.7.11.1]
  110878478: calcium-dependent protein kinase 28 isoform X1 [K13412; EC 2.7.11.1]
  110880087: calcium-dependent protein kinase 26 [K13412; EC 2.7.11.1]
  110897592: calcium-dependent protein kinase 8 [K13412; EC 2.7.11.1]
  110898220: calcium-dependent protein kinase 26 [K13412; EC 2.7.11.1]
  110910790: calcium-dependent protein kinase [K13412; EC 2.7.11.1]
  110924735: calcium-dependent protein kinase 7 [K13412; EC 2.7.11.1]
  110916110: calcium-dependent protein kinase 10 [K13412; EC 2.7.11.1]
  110929087: calcium-dependent protein kinase 28 [K13412; EC 2.7.11.1]
  110925025: calcium-dependent protein kinase 26 [K13412; EC 2.7.11.1]
  110927249: calcium-dependent protein kinase 24 [K13412; EC 2.7.11.1]
  110912477: calcium-dependent protein kinase 4 [K13412; EC 2.7.11.1]
  110916330: calcium-dependent protein kinase 13 [K13412; EC 2.7.11.1]
  110918063: calcium-dependent protein kinase 26 [K13412; EC 2.7.11.1]
  110939818: calcium-dependent protein kinase 7 isoform X1 [K13412; EC 2.7.11.1]
  110940993: calcium-dependent protein kinase 1 [K13412; EC 2.7.11.1]
  110939632: calcium-dependent protein kinase [K13412; EC 2.7.11.1]
  110879733: calcium-dependent protein kinase 30-like [K13412; EC 2.7.11.1]
  118486305: calcium-dependent protein kinase 18-like isoform X1 [K13412; EC 2.7.11.1]
  110908201: CDPK-related protein kinase [K13412; EC 2.7.11.1]
  110866405: CDPK-related kinase 1 [K13412; EC 2.7.11.1]
  110864853: CDPK-related kinase 3 [K13412; EC 2.7.11.1]
  110872972: CDPK-related kinase 4 [K13412; EC 2.7.11.1]
  110897402: CDPK-related kinase 7 [K13412; EC 2.7.11.1]
  110912508: CDPK-related protein kinase-like isoform X1 [K13412; EC 2.7.11.1]
  110937525: CDPK-related kinase 3 isoform X1 [K13412; EC 2.7.11.1]
  110895679: CDPK-related protein kinase [K13412; EC 2.7.11.1]
  110868051: glutamine synthetase [K01915; EC 6.3.1.2]
  110894104: glutamine synthetase, chloroplastic [K01915; EC 6.3.1.2]
  110886282: glutamine synthetase, chloroplastic [K01915; EC 6.3.1.2]
  110911886: glutamine synthetase nodule isozyme [K01915; EC 6.3.1.2]
  110915682: glutamine synthetase nodule isozyme [K01915; EC 6.3.1.2]
  118488367: glutamine synthetase nodule isozyme-like [K01915; EC 6.3.1.2]
  110940162: cyclic nucleotide-gated ion channel 17 [K27629]
  110931732: probable indole-3-pyruvate monooxygenase YUCCA10 [K11816; EC 1.14.13.168]
  110931738: probable indole-3-pyruvate monooxygenase YUCCA10 [K11816; EC 1.14.13.168]
  110931755: probable indole-3-pyruvate monooxygenase YUCCA10 [K11816; EC 1.14.13.168]
  110931772: probable indole-3-pyruvate monooxygenase YUCCA10 [K11816; EC 1.14.13.168]
  110931780: probable indole-3-pyruvate monooxygenase YUCCA10 [K11816; EC 1.14.13.168]
  110931793: probable indole-3-pyruvate monooxygenase YUCCA10 [K11816; EC 1.14.13.168]
  110883336: indole-3-pyruvate monooxygenase YUCCA6 [K11816; EC 1.14.13.168]
  110931798: probable indole-3-pyruvate monooxygenase YUCCA10 [K11816; EC 1.14.13.168]
  110908460: probable indole-3-pyruvate monooxygenase YUCCA5 [K11816; EC 1.14.13.168]
  110875683: LOW QUALITY PROTEIN: probable indole-3-pyruvate monooxygenase YUCCA7 [K11816; EC 1.14.13.168]
  110904100: indole-3-pyruvate monooxygenase YUCCA6 [K11816; EC 1.14.13.168]
  110910183: probable indole-3-pyruvate monooxygenase YUCCA10 isoform X3 [K11816; EC 1.14.13.168]
  110893802: indole-3-pyruvate monooxygenase YUCCA2 isoform X1 [K11816; EC 1.14.13.168]
  110881184: probable indole-3-pyruvate monooxygenase YUCCA8 [K11816; EC 1.14.13.168]
  110883772: probable indole-3-pyruvate monooxygenase YUCCA4 [K11816; EC 1.14.13.168]
  110891428: probable indole-3-pyruvate monooxygenase YUCCA4 [K11816; EC 1.14.13.168]
  110910441: probable indole-3-pyruvate monooxygenase YUCCA8 [K11816; EC 1.14.13.168]
  110884165: probable indole-3-pyruvate monooxygenase YUCCA10 [K11816; EC 1.14.13.168]
  110884166: probable indole-3-pyruvate monooxygenase YUCCA10 [K11816; EC 1.14.13.168]
  110884177: probable indole-3-pyruvate monooxygenase YUCCA10 [K11816; EC 1.14.13.168]
  110884178: probable indole-3-pyruvate monooxygenase YUCCA10 isoform X2 [K11816; EC 1.14.13.168]
  110871285: probable indole-3-pyruvate monooxygenase YUCCA5 [K11816; EC 1.14.13.168]
  110899053: probable indole-3-pyruvate monooxygenase YUCCA5 [K11816; EC 1.14.13.168]
  110901206: probable indole-3-pyruvate monooxygenase YUCCA4 [K11816; EC 1.14.13.168]
  110943469: probable indole-3-pyruvate monooxygenase YUCCA10 [K11816; EC 1.14.13.168]
  110943470: probable indole-3-pyruvate monooxygenase YUCCA10 [K11816; EC 1.14.13.168]
  110923181: indole-3-pyruvate monooxygenase YUCCA6 [K11816; EC 1.14.13.168]
  110927356: probable indole-3-pyruvate monooxygenase YUCCA7 [K11816; EC 1.14.13.168]
  110931707: probable indole-3-pyruvate monooxygenase YUCCA10 [K11816; EC 1.14.13.168]
  110933926: probable indole-3-pyruvate monooxygenase YUCCA10 [K11816; EC 1.14.13.168]
  110937761: probable indole-3-pyruvate monooxygenase YUCCA8 [K11816; EC 1.14.13.168]
  110939974: probable indole-3-pyruvate monooxygenase YUCCA10 [K11816; EC 1.14.13.168]
  110936553: probable indole-3-pyruvate monooxygenase YUCCA5 [K11816; EC 1.14.13.168]
  110936554: probable indole-3-pyruvate monooxygenase YUCCA5 [K11816; EC 1.14.13.168]
  110938483: indole-3-pyruvate monooxygenase YUCCA6 [K11816; EC 1.14.13.168]
  110940713: indole-3-pyruvate monooxygenase YUCCA2 [K11816; EC 1.14.13.168]
  110939046: probable indole-3-pyruvate monooxygenase YUCCA10 [K11816; EC 1.14.13.168]
  110912726: U-box domain-containing protein 13 isoform X1 [K27628; EC 2.3.2.27]
  110940018: U-box domain-containing protein 13 [K27628; EC 2.3.2.27]

[Compounds on the reference map, across all species]
Calcium cation; H+; Potassium cation; Zeatin; Salicylate; Gibberellin A1; 3',5'-Cyclic GMP; Indole-3-acetate; Dihydrozeatin; N6-(Delta2-Isopentenyl)-adenine; Abscisate; Ethylene; (-)-Jasmonic acid; Brassinolide; Gibberellin A4; (-)-Jasmonoyl-L-isoleucine

Name of this pathway: Plant hormone signal transduction - Helianthus annuus (common sunflower)
KEGG pathway han04075

[Related pathways]
  Cysteine and methionine metabolism; Phenylalanine metabolism; Tryptophan metabolism; alpha-Linolenic acid metabolism; Indole alkaloid biosynthesis; Monoterpenoid biosynthesis; Diterpenoid biosynthesis; Brassinosteroid biosynthesis; Carotenoid biosynthesis; Zeatin biosynthesis; Ubiquitin mediated proteolysis
